Regulon: Thecc1EG000780 targets
Species: Theobroma cacao
Database: PlantRegMap
Method: promoter scan with the factor's binding motif, no further support

Genes with the motif in their promoter (973):
Thecc1EG000015, Thecc1EG000030, Thecc1EG000063, Thecc1EG000066, Thecc1EG000084, Thecc1EG000085, Thecc1EG000320, Thecc1EG000474, Thecc1EG000493, Thecc1EG000498, Thecc1EG000584, Thecc1EG000629, Thecc1EG000649, Thecc1EG000656, Thecc1EG000697, Thecc1EG000764, Thecc1EG000766, Thecc1EG000780, Thecc1EG000787, Thecc1EG000794, Thecc1EG000817, Thecc1EG000852, Thecc1EG000887, Thecc1EG000953, Thecc1EG000983,
Thecc1EG000992, Thecc1EG001008, Thecc1EG001055, Thecc1EG001056, Thecc1EG001133, Thecc1EG001159, Thecc1EG001180, Thecc1EG001207, Thecc1EG001228, Thecc1EG001345, Thecc1EG001375, Thecc1EG001447, Thecc1EG001499, Thecc1EG001510, Thecc1EG001551, Thecc1EG001558, Thecc1EG001582, Thecc1EG001583, Thecc1EG001667, Thecc1EG001693, Thecc1EG001716, Thecc1EG001832, Thecc1EG001905, Thecc1EG001920, Thecc1EG001923,
Thecc1EG002067, Thecc1EG002136, Thecc1EG002276, Thecc1EG002400, Thecc1EG002402, Thecc1EG002441, Thecc1EG002456, Thecc1EG002530, Thecc1EG002531, Thecc1EG002550, Thecc1EG002607, Thecc1EG002665, Thecc1EG002673, Thecc1EG002695, Thecc1EG002704, Thecc1EG002747, Thecc1EG002835, Thecc1EG002898, Thecc1EG002951, Thecc1EG002972, Thecc1EG002973, Thecc1EG003532, Thecc1EG003542, Thecc1EG003607, Thecc1EG003851,
Thecc1EG003903, Thecc1EG003932, Thecc1EG003956, Thecc1EG004037, Thecc1EG004307, Thecc1EG004417, Thecc1EG004441, Thecc1EG004442, Thecc1EG004466, Thecc1EG004557, Thecc1EG004638, Thecc1EG004645, Thecc1EG004658, Thecc1EG004660, Thecc1EG004669, Thecc1EG004671, Thecc1EG004672, Thecc1EG004676, Thecc1EG004713, Thecc1EG004966, Thecc1EG004999, Thecc1EG005014, Thecc1EG005049, Thecc1EG005117, Thecc1EG005152,
Thecc1EG005153, Thecc1EG005247, Thecc1EG005281, Thecc1EG005282, Thecc1EG005289, Thecc1EG005354, Thecc1EG005376, Thecc1EG005393, Thecc1EG005394, Thecc1EG005512, Thecc1EG005524, Thecc1EG005531, Thecc1EG005571, Thecc1EG005579, Thecc1EG005602, Thecc1EG005606, Thecc1EG005619, Thecc1EG005708, Thecc1EG005712, Thecc1EG005775, Thecc1EG005885, Thecc1EG005889, Thecc1EG005952, Thecc1EG005965, Thecc1EG005966,
Thecc1EG005968, Thecc1EG005973, Thecc1EG006013, Thecc1EG006023, Thecc1EG006038, Thecc1EG006041, Thecc1EG006091, Thecc1EG006140, Thecc1EG006142, Thecc1EG006153, Thecc1EG006184, Thecc1EG006210, Thecc1EG006225, Thecc1EG006252, Thecc1EG006323, Thecc1EG006347, Thecc1EG006479, Thecc1EG006534, Thecc1EG006541, Thecc1EG006573, Thecc1EG006585, Thecc1EG006597, Thecc1EG006598, Thecc1EG006696, Thecc1EG006720,
Thecc1EG006726, Thecc1EG006733, Thecc1EG006752, Thecc1EG006767, Thecc1EG006768, Thecc1EG006863, Thecc1EG006878, Thecc1EG006896, Thecc1EG006940, Thecc1EG006941, Thecc1EG006971, Thecc1EG006972, Thecc1EG006998, Thecc1EG007035, Thecc1EG007058, Thecc1EG007092, Thecc1EG007176, Thecc1EG007177, Thecc1EG007212, Thecc1EG007230, Thecc1EG007249, Thecc1EG007250, Thecc1EG007264, Thecc1EG007281, Thecc1EG007306,
Thecc1EG007377, Thecc1EG007397, Thecc1EG007403, Thecc1EG007425, Thecc1EG007451, Thecc1EG007458, Thecc1EG007484, Thecc1EG007492, Thecc1EG007553, Thecc1EG007616, Thecc1EG007652, Thecc1EG007654, Thecc1EG007661, Thecc1EG007692, Thecc1EG007700, Thecc1EG007736, Thecc1EG007783, Thecc1EG007823, Thecc1EG007854, Thecc1EG008018, Thecc1EG008188, Thecc1EG008250, Thecc1EG008277, Thecc1EG008311, Thecc1EG008353,
Thecc1EG008658, Thecc1EG008666, Thecc1EG008719, Thecc1EG008894, Thecc1EG008935, Thecc1EG009115, Thecc1EG009280, Thecc1EG009405, Thecc1EG009482, Thecc1EG009759, Thecc1EG009852, Thecc1EG010105, Thecc1EG010126, Thecc1EG010133, Thecc1EG010354, Thecc1EG010355, Thecc1EG010382, Thecc1EG010512, Thecc1EG010567, Thecc1EG010582, Thecc1EG010585, Thecc1EG010638, Thecc1EG010674, Thecc1EG010775, Thecc1EG010807,
Thecc1EG010942, Thecc1EG010980, Thecc1EG011014, Thecc1EG011015, Thecc1EG011057, Thecc1EG011062, Thecc1EG011074, Thecc1EG011209, Thecc1EG011252, Thecc1EG011254, Thecc1EG011265, Thecc1EG011284, Thecc1EG011335, Thecc1EG011422, Thecc1EG011536, Thecc1EG011552, Thecc1EG011578, Thecc1EG011595, Thecc1EG011596, Thecc1EG011845, Thecc1EG011852, Thecc1EG011858, Thecc1EG011966, Thecc1EG011967, Thecc1EG012035,
Thecc1EG012043, Thecc1EG012053, Thecc1EG012063, Thecc1EG012098, Thecc1EG012126, Thecc1EG012128, Thecc1EG012159, Thecc1EG012180, Thecc1EG012185, Thecc1EG012211, Thecc1EG012243, Thecc1EG012288, Thecc1EG012360, Thecc1EG012380, Thecc1EG012415, Thecc1EG012437, Thecc1EG012445, Thecc1EG012527, Thecc1EG012698, Thecc1EG012814, Thecc1EG012889, Thecc1EG012927, Thecc1EG013067, Thecc1EG013083, Thecc1EG013198,
Thecc1EG013214, Thecc1EG013274, Thecc1EG013300, Thecc1EG013372, Thecc1EG013461, Thecc1EG013483, Thecc1EG013493, Thecc1EG013735, Thecc1EG013804, Thecc1EG013807, Thecc1EG013859, Thecc1EG013864, Thecc1EG013900, Thecc1EG013922, Thecc1EG013940, Thecc1EG013943, Thecc1EG013947, Thecc1EG014133, Thecc1EG014161, Thecc1EG014196, Thecc1EG014267, Thecc1EG014268, Thecc1EG014394, Thecc1EG014442, Thecc1EG014463,
Thecc1EG014485, Thecc1EG014486, Thecc1EG014513, Thecc1EG014518, Thecc1EG014572, Thecc1EG014584, Thecc1EG014586, Thecc1EG014598, Thecc1EG014604, Thecc1EG014630, Thecc1EG014643, Thecc1EG014656, Thecc1EG014724, Thecc1EG014727, Thecc1EG014765, Thecc1EG014766, Thecc1EG014816, Thecc1EG014881, Thecc1EG014903, Thecc1EG014910, Thecc1EG014918, Thecc1EG014959, Thecc1EG015008, Thecc1EG015009, Thecc1EG015130,
Thecc1EG015132, Thecc1EG015185, Thecc1EG015242, Thecc1EG015245, Thecc1EG015299, Thecc1EG015301, Thecc1EG015302, Thecc1EG015342, Thecc1EG015345, Thecc1EG015365, Thecc1EG015582, Thecc1EG015644, Thecc1EG015667, Thecc1EG015677, Thecc1EG015701, Thecc1EG015726, Thecc1EG015838, Thecc1EG015845, Thecc1EG015872, Thecc1EG015888, Thecc1EG015919, Thecc1EG015984, Thecc1EG015985, Thecc1EG016024, Thecc1EG016030,
Thecc1EG016085, Thecc1EG016112, Thecc1EG016174, Thecc1EG016194, Thecc1EG016197, Thecc1EG016211, Thecc1EG016250, Thecc1EG016299, Thecc1EG016304, Thecc1EG016317, Thecc1EG016332, Thecc1EG016386, Thecc1EG016492, Thecc1EG016509, Thecc1EG016539, Thecc1EG016558, Thecc1EG016559, Thecc1EG016591, Thecc1EG016661, Thecc1EG016716, Thecc1EG016740, Thecc1EG016770, Thecc1EG016777, Thecc1EG016817, Thecc1EG016848,
Thecc1EG016899, Thecc1EG016906, Thecc1EG016925, Thecc1EG016984, Thecc1EG017084, Thecc1EG017117, Thecc1EG017183, Thecc1EG017196, Thecc1EG017232, Thecc1EG017260, Thecc1EG017320, Thecc1EG017486, Thecc1EG017656, Thecc1EG017825, Thecc1EG017900, Thecc1EG018048, Thecc1EG018051, Thecc1EG018063, Thecc1EG018104, Thecc1EG018404, Thecc1EG018820, Thecc1EG018977, Thecc1EG018981, Thecc1EG019009, Thecc1EG019010,
Thecc1EG019049, Thecc1EG019067, Thecc1EG019078, Thecc1EG019143, Thecc1EG019199, Thecc1EG019210, Thecc1EG019231, Thecc1EG019296, Thecc1EG019315, Thecc1EG019352, Thecc1EG019364, Thecc1EG019372, Thecc1EG019384, Thecc1EG019507, Thecc1EG019518, Thecc1EG019547, Thecc1EG019590, Thecc1EG019591, Thecc1EG019679, Thecc1EG019763, Thecc1EG019764, Thecc1EG019767, Thecc1EG019768, Thecc1EG019979, Thecc1EG020018,
Thecc1EG020121, Thecc1EG020151, Thecc1EG020158, Thecc1EG020207, Thecc1EG020226, Thecc1EG020234, Thecc1EG020258, Thecc1EG020264, Thecc1EG020265, Thecc1EG020303, Thecc1EG020410, Thecc1EG020437, Thecc1EG020511, Thecc1EG020515, Thecc1EG020572, Thecc1EG020607, Thecc1EG020615, Thecc1EG020659, Thecc1EG020667, Thecc1EG020689, Thecc1EG020717, Thecc1EG020727, Thecc1EG020740, Thecc1EG020822, Thecc1EG020924,
Thecc1EG020925, Thecc1EG021044, Thecc1EG021071, Thecc1EG021077, Thecc1EG021102, Thecc1EG021144, Thecc1EG021155, Thecc1EG021218, Thecc1EG021221, Thecc1EG021241, Thecc1EG021258, Thecc1EG021264, Thecc1EG021268, Thecc1EG021331, Thecc1EG021334, Thecc1EG021355, Thecc1EG021411, Thecc1EG021430, Thecc1EG021449, Thecc1EG021450, Thecc1EG021468, Thecc1EG021489, Thecc1EG021588, Thecc1EG021711, Thecc1EG021727,
Thecc1EG021780, Thecc1EG021796, Thecc1EG021818, Thecc1EG021827, Thecc1EG021837, Thecc1EG021861, Thecc1EG021865, Thecc1EG021872, Thecc1EG021901, Thecc1EG021924, Thecc1EG022011, Thecc1EG022014, Thecc1EG022025, Thecc1EG022027, Thecc1EG022052, Thecc1EG022061, Thecc1EG022065, Thecc1EG022076, Thecc1EG022078, Thecc1EG022116, Thecc1EG022132, Thecc1EG022154, Thecc1EG022181, Thecc1EG022362, Thecc1EG022363,
Thecc1EG022376, Thecc1EG022390, Thecc1EG022391, Thecc1EG022396, Thecc1EG022397, Thecc1EG022427, Thecc1EG022457, Thecc1EG022625, Thecc1EG022820, Thecc1EG023073, Thecc1EG023671, Thecc1EG023871, Thecc1EG023962, Thecc1EG024308, Thecc1EG024366, Thecc1EG024415, Thecc1EG024494, Thecc1EG024554, Thecc1EG024631, Thecc1EG024632, Thecc1EG024637, Thecc1EG024735, Thecc1EG024788, Thecc1EG024825, Thecc1EG024902,
Thecc1EG024987, Thecc1EG025006, Thecc1EG025035, Thecc1EG025039, Thecc1EG025047, Thecc1EG025056, Thecc1EG025072, Thecc1EG025125, Thecc1EG025133, Thecc1EG025178, Thecc1EG025204, Thecc1EG025439, Thecc1EG025483, Thecc1EG025499, Thecc1EG025525, Thecc1EG025538, Thecc1EG025668, Thecc1EG025735, Thecc1EG025762, Thecc1EG025764, Thecc1EG025768, Thecc1EG025770, Thecc1EG025790, Thecc1EG025843, Thecc1EG025852,
Thecc1EG025864, Thecc1EG025865, Thecc1EG025878, Thecc1EG025918, Thecc1EG025935, Thecc1EG025980, Thecc1EG026014, Thecc1EG026030, Thecc1EG026102, Thecc1EG026106, Thecc1EG026120, Thecc1EG026121, Thecc1EG026155, Thecc1EG026167, Thecc1EG026216, Thecc1EG026251, Thecc1EG026266, Thecc1EG026338, Thecc1EG026344, Thecc1EG026346, Thecc1EG026378, Thecc1EG026379, Thecc1EG026382, Thecc1EG026388, Thecc1EG026440,
Thecc1EG026479, Thecc1EG026534, Thecc1EG026550, Thecc1EG026573, Thecc1EG026667, Thecc1EG026729, Thecc1EG026754, Thecc1EG026779, Thecc1EG026783, Thecc1EG026784, Thecc1EG026790, Thecc1EG026803, Thecc1EG026930, Thecc1EG026939, Thecc1EG027019, Thecc1EG027021, Thecc1EG027076, Thecc1EG027077, Thecc1EG027113, Thecc1EG027285, Thecc1EG027287, Thecc1EG027345, Thecc1EG027394, Thecc1EG027487, Thecc1EG027488,
Thecc1EG027507, Thecc1EG027584, Thecc1EG027826, Thecc1EG028016, Thecc1EG028038, Thecc1EG028044, Thecc1EG028062, Thecc1EG028225, Thecc1EG028279, Thecc1EG028313, Thecc1EG028556, Thecc1EG028568, Thecc1EG028581, Thecc1EG028629, Thecc1EG028711, Thecc1EG028804, Thecc1EG028834, Thecc1EG028870, Thecc1EG029088, Thecc1EG029260, Thecc1EG029313, Thecc1EG029325, Thecc1EG029410, Thecc1EG029448, Thecc1EG029457,
Thecc1EG029458, Thecc1EG029468, Thecc1EG029533, Thecc1EG029556, Thecc1EG029585, Thecc1EG029625, Thecc1EG029645, Thecc1EG029653, Thecc1EG029694, Thecc1EG029722, Thecc1EG029752, Thecc1EG029820, Thecc1EG029824, Thecc1EG029879, Thecc1EG029881, Thecc1EG029902, Thecc1EG029931, Thecc1EG029945, Thecc1EG029972, Thecc1EG029997, Thecc1EG030002, Thecc1EG030095, Thecc1EG030191, Thecc1EG030246, Thecc1EG030258,
Thecc1EG030276, Thecc1EG030300, Thecc1EG030377, Thecc1EG030435, Thecc1EG030455, Thecc1EG030462, Thecc1EG030576, Thecc1EG030586, Thecc1EG030604, Thecc1EG030632, Thecc1EG030685, Thecc1EG030689, Thecc1EG030692, Thecc1EG030693, Thecc1EG030896, Thecc1EG030969, Thecc1EG030985, Thecc1EG030986, Thecc1EG031009, Thecc1EG031026, Thecc1EG031177, Thecc1EG031283, Thecc1EG031286, Thecc1EG031288, Thecc1EG031311,
Thecc1EG031319, Thecc1EG031370, Thecc1EG031382, Thecc1EG031565, Thecc1EG031570, Thecc1EG031595, Thecc1EG031630, Thecc1EG031635, Thecc1EG031655, Thecc1EG031658, Thecc1EG031798, Thecc1EG031809, Thecc1EG031862, Thecc1EG031920, Thecc1EG031992, Thecc1EG032001, Thecc1EG032008, Thecc1EG032010, Thecc1EG032161, Thecc1EG032196, Thecc1EG032411, Thecc1EG032418, Thecc1EG032453, Thecc1EG032492, Thecc1EG032543,
Thecc1EG032558, Thecc1EG032838, Thecc1EG032886, Thecc1EG032982, Thecc1EG033225, Thecc1EG033240, Thecc1EG033375, Thecc1EG033435, Thecc1EG033453, Thecc1EG033464, Thecc1EG033542, Thecc1EG033550, Thecc1EG033645, Thecc1EG033707, Thecc1EG033764, Thecc1EG033791, Thecc1EG033793, Thecc1EG033799, Thecc1EG033863, Thecc1EG033896, Thecc1EG033926, Thecc1EG033933, Thecc1EG034012, Thecc1EG034028, Thecc1EG034031,
Thecc1EG034061, Thecc1EG034116, Thecc1EG034142, Thecc1EG034231, Thecc1EG034232, Thecc1EG034275, Thecc1EG034368, Thecc1EG034375, Thecc1EG034391, Thecc1EG034433, Thecc1EG034434, Thecc1EG034439, Thecc1EG034456, Thecc1EG034476, Thecc1EG034490, Thecc1EG034492, Thecc1EG034519, Thecc1EG034531, Thecc1EG034555, Thecc1EG034605, Thecc1EG034624, Thecc1EG034679, Thecc1EG034698, Thecc1EG034725, Thecc1EG034777,
Thecc1EG034810, Thecc1EG034892, Thecc1EG034900, Thecc1EG034909, Thecc1EG034928, Thecc1EG034976, Thecc1EG034983, Thecc1EG034993, Thecc1EG035038, Thecc1EG035057, Thecc1EG035071, Thecc1EG035072, Thecc1EG035121, Thecc1EG035143, Thecc1EG035157, Thecc1EG035158, Thecc1EG035189, Thecc1EG035192, Thecc1EG035254, Thecc1EG035540, Thecc1EG035599, Thecc1EG035640, Thecc1EG035721, Thecc1EG035897, Thecc1EG036034,
Thecc1EG036047, Thecc1EG036093, Thecc1EG036129, Thecc1EG036209, Thecc1EG036210, Thecc1EG036309, Thecc1EG036334, Thecc1EG036336, Thecc1EG036348, Thecc1EG036349, Thecc1EG036377, Thecc1EG036465, Thecc1EG036541, Thecc1EG036627, Thecc1EG036673, Thecc1EG036776, Thecc1EG036806, Thecc1EG036821, Thecc1EG036842, Thecc1EG036854, Thecc1EG037000, Thecc1EG037011, Thecc1EG037051, Thecc1EG037109, Thecc1EG037137,
Thecc1EG037235, Thecc1EG037274, Thecc1EG037279, Thecc1EG037288, Thecc1EG037330, Thecc1EG037332, Thecc1EG037376, Thecc1EG037378, Thecc1EG037381, Thecc1EG037392, Thecc1EG037413, Thecc1EG037427, Thecc1EG037478, Thecc1EG037491, Thecc1EG037547, Thecc1EG037561, Thecc1EG037582, Thecc1EG037640, Thecc1EG037662, Thecc1EG037770, Thecc1EG037806, Thecc1EG037852, Thecc1EG037872, Thecc1EG037934, Thecc1EG037970,
Thecc1EG038032, Thecc1EG038080, Thecc1EG038109, Thecc1EG038112, Thecc1EG038116, Thecc1EG038184, Thecc1EG038308, Thecc1EG038313, Thecc1EG038315, Thecc1EG038333, Thecc1EG038373, Thecc1EG038394, Thecc1EG038452, Thecc1EG038540, Thecc1EG038577, Thecc1EG038588, Thecc1EG038803, Thecc1EG038806, Thecc1EG038870, Thecc1EG038894, Thecc1EG039219, Thecc1EG039350, Thecc1EG039383, Thecc1EG039419, Thecc1EG039420,
Thecc1EG039425, Thecc1EG039688, Thecc1EG039772, Thecc1EG039796, Thecc1EG040183, Thecc1EG040335, Thecc1EG040490, Thecc1EG040504, Thecc1EG040623, Thecc1EG040688, Thecc1EG040692, Thecc1EG040698, Thecc1EG040742, Thecc1EG040778, Thecc1EG040781, Thecc1EG040802, Thecc1EG040847, Thecc1EG040873, Thecc1EG040898, Thecc1EG040941, Thecc1EG041077, Thecc1EG041115, Thecc1EG041150, Thecc1EG041229, Thecc1EG041339,
Thecc1EG041376, Thecc1EG041446, Thecc1EG041503, Thecc1EG041589, Thecc1EG041658, Thecc1EG041738, Thecc1EG041770, Thecc1EG041798, Thecc1EG041854, Thecc1EG041858, Thecc1EG041866, Thecc1EG041902, Thecc1EG041929, Thecc1EG042003, Thecc1EG042042, Thecc1EG042048, Thecc1EG042062, Thecc1EG042065, Thecc1EG042145, Thecc1EG042158, Thecc1EG042170, Thecc1EG042172, Thecc1EG042206, Thecc1EG042221, Thecc1EG042222,
Thecc1EG042232, Thecc1EG042263, Thecc1EG042273, Thecc1EG042305, Thecc1EG042319, Thecc1EG042377, Thecc1EG042390, Thecc1EG042430, Thecc1EG042431, Thecc1EG042549, Thecc1EG042571, Thecc1EG042595, Thecc1EG042604, Thecc1EG042625, Thecc1EG042635, Thecc1EG042726, Thecc1EG042859, Thecc1EG042881, Thecc1EG042882, Thecc1EG042897, Thecc1EG042899, Thecc1EG042917, Thecc1EG042935, Thecc1EG043112, Thecc1EG043251,
Thecc1EG043659, Thecc1EG043730, Thecc1EG043844, Thecc1EG044260, Thecc1EG044261, Thecc1EG044270, Thecc1EG044338, Thecc1EG044483, Thecc1EG044596, Thecc1EG044687, Thecc1EG044707, Thecc1EG044714, Thecc1EG044944, Thecc1EG044968, Thecc1EG045048, Thecc1EG045189, Thecc1EG045249, Thecc1EG045274, Thecc1EG045285, Thecc1EG045387, Thecc1EG045396, Thecc1EG045425, Thecc1EG045442, Thecc1EG045582, Thecc1EG045619,
Thecc1EG045748, Thecc1EG046047, Thecc1EG046123, Thecc1EG046147, Thecc1EG046168, Thecc1EG046310, Thecc1EG046315, Thecc1EG046316, Thecc1EG046425, Thecc1EG046716, Thecc1EG046759, Thecc1EG046770, Thecc1EG046803, Thecc1EG046819, Thecc1EG046832, Thecc1EG046862, Thecc1EG046883, Thecc1EG046903, Thecc1EG046915, Thecc1EG046918, Thecc1EG047079, Thecc1EG047081, Thecc1EG047097
